Organism: Rattus norvegicus (translated from human by orthology)

Regulation collected from pathway and interaction resources:
- Akt1 (RAC-alpha serine/threonine-protein kinase) activates (majority of sources) or inhibits [this gene product] [ACSN, BEL-Large-Corpus, Cui2007, HINT, HPRD, HPRD-phos, IntAct, Lit-BM-17, Macrophage, NCI-PID, NetworKIN, PhosphoPoint, PhosphoSite, REACH, Reactome, SIGNOR, SPIKE, Wang, dbPTM, iPTMnet, phosphoELM; PMID 10102273, 10217147, 11154281, 11463845, 11715018, 11756412, 11923280, 15169778, 16680151, 17646672, 17680028, 18593906, 19216069, 20214616, 20398329, 20452955, 9829964, 21775285, 20068231, 21621563, 25241761, 35512704, 17570479, 11864996, 11953455, 11994454, 19188143, 19703413, 19951971, 24339054, 26579442, 21798082, 17522590, 18988627, 23331499, 26192618, 21329882]
- Akt3 inhibits [this gene product] [ACSN, KEGG, REACH, Reactome, SIGNOR, TCRcuration, Wang, iPTMnet; PMID 10102273, 10217147, 11463845, 11756412, 16680151, 17646672, 17680028, 18593906, 19216069, 20214616, 20398329, 20452955, 9829964, 19188143, 19703413, 19951971, 15023346, 23109003]
- F7FJ32 inhibits (majority of sources) or activates [this gene product] [ACSN, HPRD, HPRD-phos, NCI-PID, PhosphoPoint, PhosphoSite, REACH, RLIMS-P, SIGNOR, SPIKE, SignaLink3, Sparser, Wang, dbPTM, iPTMnet, phosphoELM; PMID 11154281, 18570873, 18925875, 19584721, 20338997, 20068231, 10102273, 20738430, 21531565, 21963429, 23161797, 24558442, 27187382, 29017179, 32728395, 32976773, 18985696, 23331499]
- A6IW61 inhibits [this gene product] [ACSN, HINT, HPRD, InnateDB, Lit-BM-17, NCI-PID, PhosphoNetworks, PhosphoPoint, PhosphoSite, REACH, SIGNOR, SPIKE, Sparser, Wang, iPTMnet, phosphoELM; PMID 15084260, 20300203, 22531926, 25241761, 16806782, 19188143, 19701188, 20625400, 21443462, 21911455, 22649777, 23262029, 23691078, 25849741, 30142927, 30909600]
- Foxo1 (Forkhead box protein O1) acts on [this gene product] [ACSN; PMID 10783894, 11094066, 11154281, 11994454, 15509806, 15668399, 16288288, 17646672, 18644865, 20673124]
- A0A8I6G5V3 acts on [this gene product] [ACSN, SPIKE; PMID 11715018, 11923280, 15084260, 15169778, 16307918, 17158541, 19321440, 20679392, 10102273]
- Pim1 (Serine/threonine-protein kinase pim-1) inhibits [this gene product] [ACSN, HPRD, PhosphoSite, REACH, SIGNOR, iPTMnet, phosphoELM; PMID 10102273, 18593906, 15837797, 21777391, 26376801, 33408118, 34475505, 26279144]
- A0A8I6A306 inhibits (majority of sources) or activates [this gene product] [BioGRID, HINT, HPRD, IntAct, KEGG, SIGNOR, SPIKE, Wang; PMID 21713995, 14976264, 15126506, 24003218, 14980222, 15917664]
- Stk4 activates [this gene product] [PhosphoSite, REACH, SIGNOR, SPIKE, dbPTM, iPTMnet; PMID 16751106, 18394876, 22898666, 27769056, 28521392, 18985696]
- Ctnnb1 activates [this gene product] [HINT, SPIKE, SignaLink3, Wang; PMID 15905404, 29361949, 17254970, 21071413, 23331499]
- Tp53 (Cellular tumor antigen p53) acts on [this gene product] [BioGRID, HINT, RLIMS-P, SPIKE; PMID 18824006, 14976264, 15604409, 24864229, 16757565]
- A6IC17 inhibits [this gene product] [ACSN, InnateDB, PhosphoSite, RLIMS-P, SIGNOR, Sparser, iPTMnet, phosphoELM; PMID 15084260, 20300203, 22531926, 23691078]
- Mapk1 inhibits [this gene product] [PhosphoSite, RLIMS-P, SIGNOR, SPIKE, iPTMnet; PMID 18204439, 22128155, 29445193, 10102273]
- Prkaa1 (5'-AMP-activated protein kinase catalytic subunit alpha-1) activates [this gene product] [PhosphoSite, SIGNOR, iPTMnet; PMID 29445193, 17711846, 17900900, 22848740]
- Prkaa2 acts on [this gene product] [PhosphoSite, REACH, dbPTM, iPTMnet; PMID 17711846, 22474372, 34421352, 21329882]
- A6JJR8 activates [this gene product] [HPRD, PhosphoSite, SIGNOR, Sparser, iPTMnet; PMID 23857333, 22128155, 27532863]
- Chuk inhibits [this gene product] [ACSN, HPRD, InnateDB, NCI-PID, PhosphoPoint, PhosphoSite, SIGNOR, Sparser, Wang, iPTMnet, phosphoELM; PMID 15084260, 20300203, 23691078]
- Dyrk1a inhibits [this gene product] [REACH, SIGNOR, iPTMnet; PMID 19188143, 27796319, 33316942]
- Mapk8 acts on [this gene product] [PhosphoSite, REACH, Sparser, iPTMnet; PMID 26470730, 27669435, 32792864]
- Mapkapk5 activates [this gene product] [Reactome, SIGNOR, Sparser, dbPTM, iPTMnet; PMID 21329882, 22800433, 17711846]
- Ppp2ca (Serine/threonine-protein phosphatase 2A catalytic subunit alpha isoform) activates [this gene product] [SIGNOR, SPIKE; PMID 20110348, 17322870, 19029949]
- Ppp2cal1 activates [this gene product] [SIGNOR, SPIKE; PMID 20110348, 17322870, 19029949]
- A0A8I6GCP2 inhibits [this gene product] [SIGNOR, iPTMnet; PMID 20110348, 19188143]
- A6HC66 acts on [this gene product] [ACSN, SPIKE; PMID 18158893, 18268343]
- A6I9D8 activates [this gene product] [SignaLink3; PMID 16530049, 23331499]
- A6J6G1 inhibits [this gene product] [InnateDB, SPIKE; PMID 18385518, 15930121]
- Prkab1 (5'-AMP-activated protein kinase subunit beta-1) activates [this gene product] [Wang, dbPTM; PMID 17711846, 21329882]
- Prkag2 acts on [this gene product] [SIGNOR; PMID 17711846, 22848740]
- Sgk2 (Serine/threonine-protein kinase Sgk2) inhibits [this gene product] [HPRD, PhosphoPoint, PhosphoSite, SIGNOR, iPTMnet, phosphoELM; PMID 10102273, 11154281]
- Sgk3 inhibits [this gene product] [HPRD, PhosphoPoint, PhosphoSite, SIGNOR, iPTMnet, phosphoELM; PMID 10102273, 11154281]
- A0A0G2JSI8 inhibits [this gene product] [SPIKE; PMID 18391971]
- A6K295 activates [this gene product] [REACH, SIGNOR; PMID 28778953]
- Egln2 inhibits [this gene product] [SIGNOR; PMID 24990963]
- Ep300 inhibits [this gene product] [HPRD, SPIKE, Wang; PMID 11896584]
- Hdac1 (Histone deacetylase 1) activates [this gene product] [SIGNOR; PMID 24463822]
- Kat2b activates [this gene product] [SPIKE, Wang; PMID 14976264]
- Mapk3 (Mitogen-activated protein kinase 3) inhibits [this gene product] [PhosphoSite, SIGNOR, iPTMnet; PMID 19282669]
- Melk inhibits [this gene product] [SIGNOR; PMID 28938528]
- Plk1 inhibits [this gene product] [SIGNOR; PMID 26280018]
- Tsc22d3 (TSC22 domain family protein 3) inhibits [this gene product] [SIGNOR; PMID 20018851]
- Tyro3 inhibits [this gene product] [SIGNOR; PMID 21291561]
- Ywhaq (14-3-3 protein theta) inhibits (majority of sources) or activates [this gene product] [Cui2007, KEGG, Macrophage, Wang; PMID 10102273]
- Signalling regulators without a cited paper, each activates [this gene product]: A6IUK8 [Wang]; Itgb1, Ptk2b [Cui2007, Wang]
- Signalling regulators without a cited paper, each inhibits [this gene product]: Hcls1 [KEGG]
- Signalling regulators without a cited paper, each acts on [this gene product]: Pdk1 [HPRD, PhosphoSite, phosphoELM]
- Tp53 (Cellular tumor antigen p53) induces transcription of [this gene product] [ExTRI, GEREDB, TRRUST, DoRothEA confidence D; PMID 18431742, 19299143, 19427386, 20564353]
- A0A8I6A306 represses transcription of [this gene product] [TRRUST; PMID 17558024, 21841822]
- [this gene product] induces transcription of [this gene product] [IntAct, SIGNOR; PMID 20072126, 22848740]
- A0A8I5ZMT2 induces transcription of [this gene product] [SIGNOR; PMID 21211055]
- Abl1 induces transcription of [this gene product] [TRRUST; PMID 15509806]
- Creb1 (Cyclic AMP-responsive element-binding protein 1) induces transcription of [this gene product] [IntAct, ReMap, DoRothEA confidence D; PMID 24298014]
- Epas1 regulates transcription of [this gene product] [PAZAR; PMID 20061373]
- Fos (Protein c-Fos) induces transcription of [this gene product] [IntAct, PAZAR, ReMap, DoRothEA confidence B; PMID 24298014]
- Foxo1 (Forkhead box protein O1) induces transcription of [this gene product] [ARACNe-GTEx, Pavlidis2021, ReMap, DoRothEA confidence C; PMID 20088826]
- Foxp3 regulates transcription of [this gene product] [HTRIdb; PMID 20554955]
- Foxs1 represses transcription of [this gene product] [SIGNOR; PMID 18288644]
- Gata2 (Endothelial transcription factor GATA-2) induces transcription of [this gene product] [DoRothEA-A, ENCODE-proximal, ORegAnno, PAZAR, ReMap, DoRothEA confidence A; PMID 22951020]
- Jun (Transcription factor Jun) induces transcription of [this gene product] [IntAct, ReMap, DoRothEA confidence D; PMID 24298014]
- Nfkb1 induces transcription of [this gene product] [TRRUST, DoRothEA confidence D; PMID 19299143]
- Nr3c1 induces transcription of [this gene product] [HOCOMOCO, ReMap, SIGNOR, DoRothEA confidence C; PMID 22848740]
- Ppargc1a represses transcription of [this gene product] [SIGNOR; PMID 20404331]
- Rela induces transcription of [this gene product] [TRRUST, DoRothEA confidence D; PMID 19299143]
- Sirt3 regulates transcription of [this gene product] [TRRUST; PMID 23665396]
- Smad3 (SMAD family member 3) induces transcription of [this gene product] [IntAct, ReMap, DoRothEA confidence D; PMID 25065622]
- Tsc22d3 (TSC22 domain family protein 3) represses transcription of [this gene product] [TRRUST; PMID 20018851]
- Binding partners, no direction known: A0A8I5ZSP3 [HINT, IntAct; PMID 20562859, 35271311, 35874228, 36931259]; A6HCX9 [KEGG]; [this gene product] [HINT, NetPath; PMID 17940099, 20562859, 15084259]; Cdk1 [KEGG]; Crebbp [HINT, Lit-BM-17; PMID 15126506, 22474372, 25609649]; Cryab [KEGG]; Foxg1 [HPRD, SPIKE, Wang; PMID 15084259, 18391971]; Pck1 [KEGG]; Slc12a9 [KEGG]; Slc25a22 [KEGG]; Smad2 [CancerCellMap, HPRD, NetPath, Wang; PMID 15084259]; Smad3 [BioGRID, HINT, HPRD, IntAct, NetPath, SPIKE, Wang; PMID 24920680, 15084259, 21532621]; Smad4 [CancerCellMap, HINT, HPRD, IntAct, NetPath, SPIKE, Wang; PMID 15084259, 21532621, 35512704]; Smc3 [KEGG]; Ywhab [HINT, InnateDB, SPIKE; PMID 19940129, 20562859, 24255178, 33961781, 35271311, 16751106]; Ywhag [HINT, HPRD; PMID 33961781, 35271311, 15324660]; Ywhaz [BioGRID, DOMINO, HINT, HPRD, IntAct, LMPID, SPIKE; PMID 10102273, 25271362, 11864996, 33961781, 35271311]

Target: A6K6Z2
Identifier: A6K6Z2